# Hippo signaling pathway - fly - Bombus vosnesenskii (yellow-faced bumblebee)
KEGG pathway bvk04391
Organism: Bombus vosnesenskii (yellow-faced bumblebee) (Eukaryotes > Animals > Insects > Hymenoptera)
Genes are placed on KEGG's reference pathway by orthology. The organism may not use every step.
Class: Environmental Information Processing > Signal transduction

Hippo signaling is an evolutionarily conserved signaling pathway that controls organ size during development from flies to humans. The core of the drosophila pathway is a kinase cascade consisting of four proteins including Hippo, Salvador, Warts and Mats. Upon activation by stimuli such as high cell density in cell culture, the Hippo pathway kinase cascade phosphorylates and inhibits the transcriptional co-activator Yorkie, thereby promoting cell apoptosis and restricting organ size overgrowth. When the Hippo pathway is inactivated, Yorkie translocates into the nucleus to bind to transcriptional factors to promote cell growth and proliferation.

[Interactions and regulation (reference wiring, genes placed by orthology)]
* ds binds ft.
* ft indirectly inhibits dachs.
* ft activates 117233473 [EX].
* dachs inhibits wts.
* wts inhibits yki by phosphorylation.
* 117233473 [EX] binds Mer.
* 117233473 [EX] activates hpo.
* Mer binds kibra.
* Mer activates 117231064 [SAV1].
* kibra activates 117231064 [SAV1].
* hpo activates wts and mats by phosphorylation.
* ed binds ed.
* ed binds Arp1 group (Arp1, 117235959 [ACTB_G1], 117235960 [ACTB_G1], 117235961 [ACTB_G1], 117238852 [ACTB_G1]).
* Arp1 group indirectly inhibits wts.
* 117230225 [CSNK1E] activates ft by phosphorylation.
* lft activates ft.
* l(2)gl inhibits aPKC.
* aPKC indirectly activates Rassf.
* Rassf inhibits hpo.
* egr activates wgn.
* wgn indirectly activates bsk.
* bsk indirectly inhibits wts.
* 117242197 [RERE] binds ft.
* app indirectly activates dachs.
* The complex of yki + scalloped induces expression of CycE, Myc, 117233473 [EX], kibra, crb, dally, wg and vn.
* crb binds crb.
* crb activates 117233473 [EX].
* jub inhibits 117231064 [SAV1] and wts.
* l(2)gl indirectly inhibits yki.
* The complex of hth + yki induces expression of Myc.

[Genes]
* lft (117230352): protein limb expression 1 homolog [K16673]
* ds (117238064): protein dachsous [K16507]
* ft (117236758): cadherin-related tumor suppressor [K16669]
* 117230225: casein kinase I-like isoform X1 [K08960; EC 2.7.11.1]
* 117242197: arginine-glutamic acid dipeptide repeats protein-like isoform X1 [K05628]
* app (117230274): probable palmitoyltransferase ZDHHC14 isoform X1 [K16675; EC 2.3.1.225]
* Zyx (117243199): thyroid receptor-interacting protein 6 isoform X1 [K16676]
* dachs (117230137): unconventional myosin-IXb [K16677]
* l(2)gl (117243572): lethal(2) giant larvae protein homolog 1 isoform X1 [K06094]
* aPKC (117242228): atypical protein kinase C isoform X1 [K06069; EC 2.7.11.13]
* Rassf (117235673): uncharacterized protein LOC117235673 [K09851]
* mts (117235790): serine/threonine-protein phosphatase 2A catalytic subunit alpha isoform [K04382; EC 3.1.3.16]
* Pp2A-29B (117238710): serine/threonine-protein phosphatase 2A 65 kDa regulatory subunit A alpha isoform isoform X1 [K03456]
* tws (117230611): serine/threonine-protein phosphatase 2A 55 kDa regulatory subunit B alpha isoform isoform X1 [K04354]
* egr (117231179): protein eiger isoform X1 [K16678]
* wgn (117239045): tumor necrosis factor receptor superfamily member wengen [K16679]
* bsk (117237534): stress-activated protein kinase JNK isoform X1 [K04440; EC 2.7.11.24]
* ed (117238078): hemicentin-1 isoform X1 [K16680]
* 117235959: actin, clone 205-like [K05692]
* 117235960: actin, clone 205-like [K05692]
* 117235961: actin, muscle [K05692]
* 117238852: actin, clone 403-like [K05692]
* Arp1 (117242144): actin-5C [K05692]
* crb (117235346): protein crumbs isoform X1 [K16681]
* 117231779: partitioning defective 3 homolog [K04237]
* par-6 (117233221): partitioning defective protein 6 [K06093]
* 117231528: uncharacterized protein LOC117231528 [K06091]
* jub (117231634): LIM domain-containing protein jub [K16682]
* scrib (117240402): protein lap4 isoform X1 [K16175]
* dlg1 (117236049): disks large 1 tumor suppressor protein-like isoform X1 [K12076]
* dlg1 (117238358): disks large 1 tumor suppressor protein isoform X1 [K12076]
* Dlg5 (117239728): disks large homolog 5 isoform X1 [K24050]
* 117233473: LOW QUALITY PROTEIN: protein expanded-like [K16683]
* Mer (117242604): merlin isoform X1 [K16684]
* kibra (117231220): protein kibra isoform X1 [K16685]
* hpo (117232129): serine/threonine-protein kinase 3 isoform X1 [K04412]
* 117231064: scaffold protein salvador-like isoform X1 [K16686]
* wts (117232065): serine/threonine-protein kinase Warts [K08791; EC 2.7.11.1]
* mats (117241623): MOB kinase activator-like 1 [K06685]
* yki (117232256): transcriptional coactivator YAP1 [K16687]
* 14-3-3zeta (117234426): 14-3-3 protein zeta isoform X1 [K16197]
* 14-3-3epsilon (117232776): 14-3-3 protein epsilon [K06630]
* scalloped (117240582): transcriptional enhancer factor TEF-1 isoform X1 [K09448]
* hth (117236609): homeobox protein homothorax isoform X1 [K16672]
* CycE (117230349): G1/S-specific cyclin-E1 [K06626]
* Myc (117231234): transcriptional regulator Myc-2-like [K04377]
* dally (117239738): division abnormally delayed protein [K02306]
* wg (117237761): protein Wnt-1 [K03209]
* vn (117232126): protein vein isoform X1 [K16690]
